Autophagy - yeast - Tuber melanosporum
KEGG pathway tml04138
Organism: Tuber melanosporum (Eukaryotes > Fungi > Ascomycetes > Pezizomycetes)
Genes are placed on KEGG's reference pathway by orthology. The organism may not use every step.
Class: Cellular Processes > Transport and catabolism

Autophagy is a non-selective and bulk intracellular degradation system of eukaryotic cells and is highly conserved from yeast to human. In this process, the double-membrane vesicle, known as autophagosome, is formed and sequesters organelles or portions of cytosol. The autophagosome is subsequently fused with the vacuole for breakdown by resident hydrolases, and the resulting metabolites are delivered for reuse. In yeast, nutrient withdrawal is the primary stimulus that induces autophagy. Autophagy plays a central role in normal development and cell homeostasis of yeast.

Interactions and regulation (reference wiring, genes placed by orthology):
GSTUM_00002293001 [KRAS]/GSTUM_00004380001 [KRAS]/GSTUM_00007546001 [KRAS] activates GSTUM_00000085001 [PKA]/GSTUM_00000447001 [PKA].
GSTUM_00000085001 [PKA]/GSTUM_00000447001 [PKA] indirectly inhibits GSTUM_00009922001 [ULK2] and GSTUM_00007009001 [ATG13] by phosphorylation.
GSTUM_00007009001 [ATG13] activates GSTUM_00000250001 [ATG9], GSTUM_00009922001 [ULK2] and GSTUM_00000397001 [ATG17].
GSTUM_00009922001 [ULK2] activates GSTUM_00000250001 [ATG9] and GSTUM_00007150001 [ATG2] by phosphorylation.
GSTUM_00007150001 [ATG2] activates GSTUM_00000250001 [ATG9] and GSTUM_00001405001 [WIPI1_2].
GSTUM_00000250001 [ATG9] binds GSTUM_00002982001 [ATG27] and GSTUM_00000963001 [ATG11].
GSTUM_00000250001 [ATG9] activates GSTUM_00001405001 [WIPI1_2].
GSTUM_00000397001 [ATG17] activates GSTUM_00000250001 [ATG9].
GSTUM_00002741001 [RAPTOR] binds GSTUM_00009121001 [MTOR].
GSTUM_00011787001 [MLST8] binds GSTUM_00009121001 [MTOR].
The complex of GSTUM_00009922001 [ULK2] + GSTUM_00003688001 [SNF1] + GSTUM_00003173001 [SAK1] activates GSTUM_00003688001 [SNF1] by phosphorylation.
GSTUM_00003688001 [SNF1] indirectly activates GSTUM_00009922001 [ULK2].
GSTUM_00008004001 [ACTR2] group (GSTUM_00008004001 [ACTR2], GSTUM_00006257001 [ACTR3], GSTUM_00005641001 [ARPC5], GSTUM_00011629001 [ARPC4], GSTUM_00005849001 [ARPC3], GSTUM_00011316001 [ARPC1A_B], GSTUM_00008573001 [ARPC2]) activates GSTUM_00000963001 [ATG11].
GSTUM_00007679001 [SPT]/GSTUM_00010652001 [SPT] inhibits the complex of GSTUM_00002741001 [RAPTOR] + GSTUM_00009121001 [MTOR] + GSTUM_00011787001 [MLST8].
The complex of GSTUM_00002741001 [RAPTOR] + GSTUM_00009121001 [MTOR] + GSTUM_00011787001 [MLST8] activates GSTUM_00004530001 [SCH9] by phosphorylation.
The complex of GSTUM_00002741001 [RAPTOR] + GSTUM_00009121001 [MTOR] + GSTUM_00011787001 [MLST8] inhibits GSTUM_00007009001 [ATG13] by phosphorylation.
GSTUM_00004530001 [SCH9] inhibits GSTUM_00001034001 [MAPK7] and GSTUM_00011380001 [RIM15].
GSTUM_00001034001 [MAPK7] inhibits GSTUM_00000085001 [PKA]/GSTUM_00000447001 [PKA] by phosphorylation.
The complex of GSTUM_00006442001 [EIF2AK4] + GSTUM_00002346001 [EIF2S1] + GSTUM_00002741001 [RAPTOR] + GSTUM_00009121001 [MTOR] + GSTUM_00011787001 [MLST8] inhibits GSTUM_00006442001 [EIF2AK4] by phosphorylation.
GSTUM_00006442001 [EIF2AK4] activates GSTUM_00002346001 [EIF2S1] by phosphorylation.
The complex of GSTUM_00011357001 [IGBP1] + GSTUM_00002741001 [RAPTOR] + GSTUM_00009121001 [MTOR] + GSTUM_00011787001 [MLST8] + GSTUM_00010735001 [PPP2C] activates GSTUM_00011357001 [IGBP1] by phosphorylation.
GSTUM_00011357001 [IGBP1] activates GSTUM_00010735001 [PPP2C].
GSTUM_00010735001 [PPP2C] indirectly inhibits GSTUM_00009922001 [ULK2] by dephosphorylation.
GSTUM_00001869001 [TIPRL] inhibits GSTUM_00011357001 [IGBP1].
GSTUM_00008837001 [BECN] binds GSTUM_00004848001 [PIK3C3].
GSTUM_00004848001 [PIK3C3] activates 1-Phosphatidyl-D-myo-inositol by phosphorylation.
GSTUM_00004386001 [IPMK] indirectly inhibits 1-Phosphatidyl-1D-myo-inositol 3-phosphate.
1-Phosphatidyl-1D-myo-inositol 3-phosphate activates GSTUM_00001405001 [WIPI1_2].
GSTUM_00000936001 [PIK3R4] activates GSTUM_00004848001 [PIK3C3].
GSTUM_00004071001 [MTMR6_7_8] activates 1-Phosphatidyl-1D-myo-inositol 3-phosphate by dephosphorylation.
GSTUM_00004324001 [IP6K] indirectly inhibits 1-Phosphatidyl-1D-myo-inositol 3-phosphate.
GSTUM_00005517001 [ATG7] activates GSTUM_00006991001 [ATG12] and GSTUM_00002234001 [GABARAP].
GSTUM_00011978001 [ATG5] binds GSTUM_00006991001 [ATG12].
The complex of GSTUM_00006991001 [ATG12] + GSTUM_00011978001 [ATG5] indirectly activates GSTUM_00002234001 [GABARAP].
The complex of GSTUM_00006991001 [ATG12] + GSTUM_00011978001 [ATG5] activates GSTUM_00004299001 [ATG3].
GSTUM_00004299001 [ATG3] activates GSTUM_00002234001 [GABARAP].
GSTUM_00003763001 [ATG4] activates GSTUM_00002234001 [GABARAP].
GSTUM_00003763001 [ATG4] inhibits the complex of Phosphatidylethanolamine + GSTUM_00002234001 [GABARAP].

Genes:
GSTUM_00002293001: hypothetical protein [K07827]
GSTUM_00004380001: hypothetical protein [K07827]
GSTUM_00007546001: hypothetical protein [K07827]
GSTUM_00000085001: hypothetical protein [K04345; EC 2.7.11.11]
GSTUM_00000447001: hypothetical protein [K04345; EC 2.7.11.11]
GSTUM_00003173001: hypothetical protein [K21157; EC 2.7.11.1]
GSTUM_00003688001: hypothetical protein [K12761; EC 2.7.11.1]
GSTUM_00009922001: hypothetical protein [K08269; EC 2.7.11.1]
GSTUM_00007009001: hypothetical protein [K08331]
GSTUM_00000397001: hypothetical protein [K08329]
GSTUM_00000250001: hypothetical protein [K17907]
GSTUM_00007150001: hypothetical protein [K17906]
GSTUM_00001405001: hypothetical protein [K17908]
GSTUM_00002982001: hypothetical protein [K21141]
GSTUM_00000963001: hypothetical protein [K08330]
GSTUM_00008004001: hypothetical protein [K17260]
GSTUM_00006257001: hypothetical protein [K18584]
GSTUM_00011316001: hypothetical protein [K05757]
GSTUM_00008573001: hypothetical protein [K05758]
GSTUM_00005849001: hypothetical protein [K05756]
GSTUM_00011629001: hypothetical protein [K05755]
GSTUM_00005641001: hypothetical protein [K05754]
GSTUM_00004530001: hypothetical protein [K19800; EC 2.7.11.1]
GSTUM_00001034001: hypothetical protein [K04464; EC 2.7.11.24]
GSTUM_00007679001: hypothetical protein [K00654; EC 2.3.1.50]
GSTUM_00010652001: hypothetical protein [K00654; EC 2.3.1.50]
GSTUM_00002741001: hypothetical protein [K07204]
GSTUM_00009121001: hypothetical protein [K07203; EC 2.7.11.1]
GSTUM_00011787001: hypothetical protein [K08266]
GSTUM_00011357001: hypothetical protein [K17606]
GSTUM_00010735001: hypothetical protein [K04382; EC 3.1.3.16]
GSTUM_00001869001: hypothetical protein [K17607]
GSTUM_00011380001: hypothetical protein [K12767; EC 2.7.11.36]
GSTUM_00006442001: hypothetical protein [K16196; EC 2.7.11.1]
GSTUM_00002346001: hypothetical protein [K03237]
GSTUM_00012116001: hypothetical protein [K06655; EC 2.7.11.22]
GSTUM_00012164001: hypothetical protein [K21197]
GSTUM_00002234001: hypothetical protein [K08341]
GSTUM_00008837001: hypothetical protein [K08334]
GSTUM_00000936001: hypothetical protein [K08333; EC 2.7.11.1]
GSTUM_00004848001: hypothetical protein [K00914; EC 2.7.1.137]
GSTUM_00004386001: hypothetical protein [K00915; EC 2.7.1.140, 2.7.1.151]
GSTUM_00004324001: hypothetical protein [K07756; EC 2.7.4.21]
GSTUM_00004071001: hypothetical protein [K18083; EC 3.1.3.64, 3.1.3.95]
GSTUM_00006991001: hypothetical protein [K08336]
GSTUM_00005517001: hypothetical protein [K08337]
GSTUM_00011978001: hypothetical protein [K08339]
GSTUM_00004299001: hypothetical protein [K08343]
GSTUM_00003763001: hypothetical protein [K08342; EC 3.4.22.-]
GSTUM_00005690001: hypothetical protein [K08502]
GSTUM_00008619001: hypothetical protein [K08493]
GSTUM_00009174001: hypothetical protein [K06027; EC 3.6.4.6]
GSTUM_00005222001: hypothetical protein [K15296]
GSTUM_00005408001: hypothetical protein [K07897; EC 3.6.5.2]
GSTUM_00007719001: hypothetical protein [K07897; EC 3.6.5.2]
GSTUM_00006828001: hypothetical protein [K20195]
GSTUM_00006343001: hypothetical protein [K20179]
GSTUM_00005365001: hypothetical protein [K20180]
GSTUM_00006080001: hypothetical protein [K20181]
GSTUM_00011246001: hypothetical protein [K20182]
GSTUM_00005339001: hypothetical protein [K20177]
GSTUM_00008840001: hypothetical protein [K20178]
GSTUM_00007760001: hypothetical protein [K20183]
GSTUM_00008038001: hypothetical protein [K20184]
GSTUM_00002508001: hypothetical protein [K12479]
GSTUM_00006237001: hypothetical protein [K01381; EC 3.4.23.25]
GSTUM_00000037001: hypothetical protein [K01336; EC 3.4.21.48, 3.4.21.-]
GSTUM_00001312001: hypothetical protein [K01336; EC 3.4.21.48, 3.4.21.-]
GSTUM_00003125001: hypothetical protein [K01336; EC 3.4.21.48, 3.4.21.-]
GSTUM_00010596001: hypothetical protein [K17900; EC 3.1.1.3]
GSTUM_00006789001: hypothetical protein [K06902]
GSTUM_00003044001: hypothetical protein [K14209]
